A KEGG organism pathway
Organism: Bos mutus (wild yak) (Eukaryotes > Animals > Mammals > Artiodactyla)
Genes are placed on KEGG's reference pathway by orthology. The organism may not use every step.

Reaction sequence 1
Step 1: D-Galactose <=> alpha-D-Galactose (R10619, EC 5.1.3.3). Catalysed by aldose 1-epimerase: GALM (102284779).
Step 2: alpha-D-Galactose => alpha-D-Galactose 1-phosphate. ATP + alpha-D-Galactose <=> ADP + alpha-D-Galactose 1-phosphate (R01092, EC 2.7.1.6). Catalysed by galactokinase: GALK1 (102265003).
Step 3: alpha-D-Galactose 1-phosphate + UDP-glucose <=> UDP-alpha-D-galactose + D-Glucose 1-phosphate. UDP-glucose + alpha-D-Galactose 1-phosphate <=> D-Glucose 1-phosphate + UDP-alpha-D-galactose (R00955, EC 2.7.7.12). Catalysed by UDPglucose--hexose-1-phosphate uridylyltransferase: GALT (102277425).
Step 4: UDP-alpha-D-galactose <=> UDP-glucose. UDP-glucose <=> UDP-alpha-D-galactose (R00291, EC 5.1.3.2). Catalysed by UDP-glucose 4-epimerase: GALE (102283715).

Further reactions
D-Galactose <=> Galactitol. D-Galactose + NADH + H+ <=> Galactitol + NAD+ (R01093, EC 1.1.1.21). Catalysed by aldehyde reductase: AKR1B1 (102283791), AKR1B10 (102284069), 102286471.
D-Tagatose 6-phosphate <=> D-Tagatose 1,6-bisphosphate. D-Tagatose 6-phosphate + ATP <=> D-Tagatose 1,6-bisphosphate + ADP (R03236, EC 2.7.1.11). Catalysed by 6-phosphofructokinase 1: PFKL (102268656), PFKP (102269659), PFKM (102285285).
D-Tagatose 6-phosphate <=> D-Tagatose 1,6-bisphosphate. CTP + D-Tagatose 6-phosphate <=> CDP + D-Tagatose 1,6-bisphosphate (R03237, EC 2.7.1.11). Catalysed by 6-phosphofructokinase 1: PFKL, PFKP, PFKM.
D-Tagatose 6-phosphate <=> D-Tagatose 1,6-bisphosphate. UTP + D-Tagatose 6-phosphate <=> UDP + D-Tagatose 1,6-bisphosphate (R03238, EC 2.7.1.11). Catalysed by 6-phosphofructokinase 1: PFKL, PFKP, PFKM.
D-Tagatose 6-phosphate <=> D-Tagatose 1,6-bisphosphate. ITP + D-Tagatose 6-phosphate <=> IDP + D-Tagatose 1,6-bisphosphate (R03239, EC 2.7.1.11). Catalysed by 6-phosphofructokinase 1: PFKL, PFKP, PFKM.
D-Galactose <=> Galactitol. D-Galactose + NADPH + H+ <=> Galactitol + NADP+ (R01095, EC 1.1.1.21). Catalysed by aldehyde reductase: AKR1B1, AKR1B10, 102286471.
UDP-alpha-D-galactose => Lactose. UDP-alpha-D-galactose + D-Glucose <=> UDP + Lactose (R00503, EC 2.4.1.22). Catalysed by alpha-lactalbumin: LALBA (102287905); beta-1,4-galactosyltransferase 1: B4GALT1 (102269762); beta-1,4-galactosyltransferase 2: B4GALT2 (102283249).
Lactose => alpha-D-Glucose + D-Galactose. Lactose + H2O <=> alpha-D-Glucose + D-Galactose (R01678, EC 3.2.1.108, 3.2.1.23). Catalysed by lactase-phlorizin hydrolase: LCT (102279578); beta-galactosidase: GLB1 (102285166).
alpha-D-Glucose <=> alpha-D-Glucose 6-phosphate. ATP + alpha-D-Glucose <=> ADP + alpha-D-Glucose 6-phosphate (R01786, EC 2.7.1.1, 2.7.1.2). Catalysed by hexokinase: HKDC1 (102268099), HK1 (102270322), HK2 (102274810), HK3 (102275095); glucokinase: GCK (102277785).
alpha-D-Glucose 6-phosphate <=> alpha-D-Glucose. alpha-D-Glucose 6-phosphate + H2O <=> alpha-D-Glucose + Orthophosphate (R01788, EC 3.1.3.9). Catalysed by glucose-6-phosphatase: G6PC2 (102275376), G6PC3 (102276125), G6PC1 (102288249).
alpha-D-Galactosyl-(1->3)-1D-myo-inositol <=> D-Galactose + myo-Inositol. alpha-D-Galactosyl-(1->3)-1D-myo-inositol + H2O <=> myo-Inositol + D-Galactose (R01194, EC 3.2.1.22). Catalysed by alpha-galactosidase: GLA (102284993).
Raffinose => Sucrose. Raffinose + H2O <=> D-Galactose + Sucrose (R01103, EC 3.2.1.22). Catalysed by alpha-galactosidase: GLA.
Sucrose => D-Glucose + D-Fructose. Sucrose + H2O <=> D-Fructose + D-Glucose (R00801, EC 3.2.1.10, 3.2.1.20, 3.2.1.48). Catalysed by sucrase-isomaltase: SI (102268612); maltase-glucoamylase: MGAM (102265977), MGAM2 (102270662); lysosomal alpha-glucosidase: GAA (102273281); neutral alpha-glucosidase C: GANC (102284346).
Melibiose => D-Galactose + D-Glucose. Melibiose + H2O <=> D-Galactose + D-Glucose (R01101, EC 3.2.1.22). Catalysed by alpha-galactosidase: GLA.
Stachyose => D-Galactose + Raffinose. Stachyose + H2O <=> Raffinose + D-Galactose (R03634, EC 3.2.1.22). Catalysed by alpha-galactosidase: GLA.
D-Gal alpha 1->6D-Gal alpha 1->6D-Glucose => Melibiose + D-Galactose. D-Gal alpha 1->6D-Gal alpha 1->6D-Glucose + H2O <=> D-Galactose + Melibiose (R05549, EC 3.2.1.22). Catalysed by alpha-galactosidase: GLA.
D-Glucose 1-phosphate <=> UDP-glucose. UTP + D-Glucose 1-phosphate <=> Diphosphate + UDP-glucose (R00289, EC 2.7.7.9). Catalysed by UTP--glucose-1-phosphate uridylyltransferase: UGP2 (102269930).
D-Glucose 1-phosphate <=> alpha-D-Glucose 6-phosphate (R00959, EC 5.4.2.2). Catalysed by phosphoglucomutase: PGM1 (102275907); phosphoglucomutase / phosphopentomutase: PGM2 (102280136).
3-beta-D-Galactosyl-sn-glycerol <=> Glycerol + D-Galactose. 3-beta-D-Galactosyl-sn-glycerol + H2O <=> D-Galactose + Glycerol (R01104, EC 3.2.1.22). Catalysed by alpha-galactosidase: GLA.
Epimelibiose <=> D-Mannose + D-Galactose. Epimelibiose + H2O <=> D-Mannose + D-Galactose (R01329, EC 3.2.1.22). Catalysed by alpha-galactosidase: GLA.
Melibiitol <=> D-Sorbitol + D-Galactose. Melibiitol + H2O <=> D-Sorbitol + D-Galactose (R02926, EC 3.2.1.22). Catalysed by alpha-galactosidase: GLA.

The pathway described above: Galactose metabolism - Bos mutus (wild yak)
KEGG pathway bom00052
Class: Metabolism > Carbohydrate metabolism

Modules complete in this genome
Galactose degradation, Leloir pathway, galactose => alpha-D-glucose-1P (M00632)
UDP-Gal biosynthesis, Gal => UDP-Gal (M00554)
